Organism: Aegilops tauschii
Source: MapMan bin assignment (PLAZA 5.0)

Genes assigned to this bin (3):
- AET6Gv20477600
- AET1Gv20579300
- AET6Gv20143900

MapMan bin: Multi-process regulation > Programmed Cell Death (PCD) system > PCD suppressor (BON)
Identifier: 27.2.5
Parent bin: Multi-process regulation > Programmed Cell Death (PCD) system
